A KEGG organism pathway
Organism: Thermococcus siculi (Prokaryotes > Archaea > Methanobacteriota > Thermococcus)
The steps and any description are KEGG's general ones. This genome's genes are matched to them by orthology.

[Reactions]
- sn-Glycero-3-phosphocholine => sn-Glycerol 3-phosphate + Choline. sn-Glycero-3-phosphocholine + H2O <=> Choline + sn-Glycerol 3-phosphate (R01030, EC 3.1.4.46). Catalysed by glycerophosphoryl diester phosphodiesterase: A3L11_05870, A3L11_05875.
- Glycerone phosphate => sn-Glycerol 1-phosphate. sn-Glycerol 1-phosphate + NAD+ <=> Glycerone phosphate + NADH + H+ (R05679, EC 1.1.1.261). Catalysed by glycerol-1-phosphate dehydrogenase [NAD(P)+]: egsA (A3L11_10175).
- sn-Glycerol 1-phosphate => 3-(O-Geranylgeranyl)-sn-glycerol 1-phosphate. Geranylgeranyl diphosphate + sn-Glycerol 1-phosphate <=> Diphosphate + 3-(O-Geranylgeranyl)-sn-glycerol 1-phosphate (R04158, EC 2.5.1.41). Catalysed by phosphoglycerol geranylgeranyltransferase: A3L11_10070.
- 3-(O-Geranylgeranyl)-sn-glycerol 1-phosphate => 2,3-Bis-(O-geranylgeranyl)-sn-glycerol 1-phosphate. Geranylgeranyl diphosphate + 3-(O-Geranylgeranyl)-sn-glycerol 1-phosphate <=> Diphosphate + 2,3-Bis-(O-geranylgeranyl)-sn-glycerol 1-phosphate (R04520, EC 2.5.1.42). Catalysed by geranylgeranylglycerol-phosphate geranylgeranyltransferase: A3L11_00580, ubiA (A3L11_04245).
- 2,3-Bis-(O-geranylgeranyl)-sn-glycerol 1-phosphate => CDP-2,3-bis-(O-geranylgeranyl)-sn-glycerol. CTP + 2,3-Bis-(O-geranylgeranyl)-sn-glycerol 1-phosphate <=> Diphosphate + CDP-2,3-bis-(O-geranylgeranyl)-sn-glycerol (R08966, EC 2.7.7.67). Catalysed by CDP-2,3-bis-(O-geranylgeranyl)-sn-glycerol synthase: A3L11_02440.
- 2,3-Bis-(O-geranylgeranyl)-sn-glycerol 1-phosphate => 2,3-Bis-(O-phytanyl)-sn-glycerol 1-phosphate. 2,3-Bis-(O-phytanyl)-sn-glycerol 1-phosphate + 8 NAD+ <=> 2,3-Bis-(O-geranylgeranyl)-sn-glycerol 1-phosphate + 8 NADH + 8 H+ (R10325, EC 1.3.1.101). Catalysed by digeranylgeranylglycerophospholipid reductase: A3L11_06065.
- 2,3-Bis-(O-geranylgeranyl)-sn-glycerol 1-phosphate => 2,3-Bis-(O-phytanyl)-sn-glycerol 1-phosphate. 2,3-Bis-(O-phytanyl)-sn-glycerol 1-phosphate + 8 NADP+ <=> 2,3-Bis-(O-geranylgeranyl)-sn-glycerol 1-phosphate + 8 NADPH + 8 H+ (R10326, EC 1.3.1.101). Catalysed by digeranylgeranylglycerophospholipid reductase: A3L11_06065.
- 2,3-Bis-(O-geranylgeranyl)-sn-glycerol 1-phosphate => 2,3-Bis-(O-phytanyl)-sn-glycerol 1-phosphate. 2,3-Bis-(O-phytanyl)-sn-glycerol 1-phosphate + Acceptor <=> 2,3-Bis-(O-geranylgeranyl)-sn-glycerol 1-phosphate + Reduced acceptor (R10331, EC 1.3.7.11). Catalysed by digeranylgeranylglycerophospholipid reductase: A3L11_06065.
- Glycerone phosphate => sn-Glycerol 1-phosphate. sn-Glycerol 1-phosphate + NADP+ <=> Glycerone phosphate + NADPH + H+ (R05680, EC 1.1.1.261). Catalysed by glycerol-1-phosphate dehydrogenase [NAD(P)+]: egsA.
- sn-Glycerol 3-phosphate <=> Glycerone phosphate. sn-Glycerol 3-phosphate + FAD <=> Glycerone phosphate + FADH2 (R00848, EC 1.1.5.3). Catalysed by glycerol-3-phosphate dehydrogenase: A3L11_05850.
- sn-Glycero-3-phosphoethanolamine => Ethanolamine + sn-Glycerol 3-phosphate. sn-Glycero-3-phosphoethanolamine + H2O <=> Ethanolamine + sn-Glycerol 3-phosphate (R01470, EC 3.1.4.46). Catalysed by glycerophosphoryl diester phosphodiesterase: A3L11_05870, A3L11_05875.

The pathway described above: Glycerophospholipid metabolism - Thermococcus siculi
KEGG pathway tsl00564
Class: Metabolism > Lipid metabolism
